# Urologic Neoplasms

Organism: Mus musculus
Source: Rat Genome Database disease ontology annotations
Further genes annotated only to more specific terms: 8687
Evidence codes: ISO sequence orthology

Tumors or cancer of the URINARY TRACT in either the male or the female.

Genes annotated directly (18):
- Rhoa (ras homolog family member A): disease progression, ISO PMID:12581011
- Ccnd1 (cyclin D1): ISO from CTD PMID:21040761
- Erbb2 (erb-b2 receptor tyrosine kinase 2): disease progression, ISO PMID:16360440
- Fhit (fragile histidine triad gene): ISO from CTD PMID:23618899
- Vegfa (vascular endothelial growth factor A): ISO from CTD PMID:23009795
- Birc5 (baculoviral IAP repeat-containing 5): disease progression, ISO PMID:18055328
- Trp53 (transformation related protein 53): ISO from CTD PMID:22071594
- Ogg1 (8-oxoguanine DNA-glycosylase 1): ISO from CTD PMID:26359225
- Wwox (WW domain-containing oxidoreductase): ISO from CTD PMID:23618899
- Atr (ataxia telangiectasia and Rad3 related): ISO from CTD PMID:23618899
- Sult1a1 (sulfotransferase family 1A, phenol-preferring, member 1): ISO PMID:17619904
- Amacr (alpha-methylacyl-CoA racemase): disease progression, ISO PMID:16315020
- Trp63 (transformation related protein 63): disease progression, ISO PMID:19402389
- Hif1a (hypoxia inducible factor 1, alpha subunit): disease progression, ISO PMID:18304212
- Ptgs2 (prostaglandin-endoperoxide synthase 2): disease progression, ISO PMID:18400268
- Ang (angiogenin, ribonuclease, RNase A family, 5): disease progression, ISO PMID:10421268
- Eno2 (enolase 2, gamma neuronal): ISO PMID:12656306
- Aurka (aurora kinase A): disease progression, ISO PMID:17465238

Identifier: DOID:9004643
Synonyms: neoplasm of urinary system; tumor of the urinary system; tumor of urinary tract; urinary tract neoplasm; Urinary Tract Neoplasms; Urological Neoplasm
Parent terms: is a Urogenital Neoplasms
Child terms with annotated genes: transitional cell carcinoma (124); urinary system cancer (8680); urinary system benign neoplasm (5); Kidney Neoplasms (6512); Ureteral Neoplasms (1); Urinary Bladder Neoplasm (4712)
